Amino acid metabolism > biosynthesis > glutamate family
Coffea canephora, MapMan bin assignment (PLAZA 5.0)

Identifier: 4.1.1
Parent bin: Amino acid metabolism > biosynthesis
Child terms with annotated genes: Amino acid metabolism > biosynthesis > glutamate family > glutamate-derived amino acids (25); Amino acid metabolism > biosynthesis > glutamate family > histidine (11); Amino acid metabolism > biosynthesis > glutamate family > arginine and ornithine transporter (1)

Amino acid metabolism > biosynthesis > glutamate family > glutamate-derived amino acids (25):
Cc00_g12600, Cc00_g12840, Cc00_g30070, Cc00_g30170, Cc01_g07560, Cc02_g07340, Cc02_g24250, Cc04_g04810, Cc04_g09100, Cc06_g02210, Cc06_g02960, Cc06_g18620, Cc07_g07170, Cc07_g12910, Cc07_g16850, Cc07_g17390, Cc07_g17450, Cc07_g19550, Cc08_g02610, Cc10_g15890, Cc10_g16400, Cc11_g02220, Cc11_g03830, Cc11_g05190, Cc11_g05210

Amino acid metabolism > biosynthesis > glutamate family > histidine (11):
Cc02_g08450, Cc05_g09480, Cc02_g17240, Cc03_g03750, Cc06_g05800, Cc02_g22990, Cc00_g25400, Cc11_g15570, Cc11_g01850, Cc02_g32120, Cc02_g14680

Amino acid metabolism > biosynthesis > glutamate family > arginine and ornithine transporter (1):
Cc02_g13610
